# Treponema pallidum UAB191xei

Carbohydrate-active enzymes of this genome, by CAZy family (locus or protein name [GenBank protein]).
Taxonomy ID: 160
Lineage: cellular organisms; Bacteria; Pseudomonadati; Spirochaetota; Spirochaetia; Treponematales; Treponemataceae; Treponema
Glycoside Hydrolases (GH) in 5 proteins; GlycosylTransferases (GT) in 5 proteins; Carbohydrate-Binding Modules (CBM) in 7 proteins

GH23
  KEA43_00210 [QUK65839.1]
GH23+CBM50+CBM50
  KEA43_03115 [QUK65440.1]
GH57
  KEA43_01780 [QUK66109.1]
  KEA43_00760 [QUK65936.1]
GH63
  KEA43_04620 [QUK65706.1]
GT26
  KEA43_01410 [QUK66046.1]
GT28
  KEA43_02605 (MurG) [QUK66252.1]
GT51
  KEA43_03540 [QUK65510.1]
GT119
  KEA43_02485 (RodA) [QUK66235.1]
  KEA43_01925 (FtsW) [QUK66134.1]
CBM50
  KEA43_01315 [QUK66031.1]
  KEA43_00800 [QUK65944.1]
  KEA43_00205 [QUK65838.1]
  KEA43_03545 [QUK66303.1]
CBM50+CBM50
  KEA43_02200 [QUK66185.1]
  KEA43_04300 [QUK65650.1]